Selenocysteinyl-tRNA(Sec) biosynthesis in Chloebia gouldiae

Class: Aminoacyl-tRNA biosynthesis. Proteins placed by automatic annotation (unreviewed entries).

Sub-pathway: selenocysteinyl-tRNA(Sec) from L-seryl-tRNA(Sec) (archaeal/eukaryal route)
Step 2 of 2: O-phospho-L-seryl-tRNA(Sec):L-selenocysteinyl-tRNA synthase (EC 2.9.1.2). Genes: DV515_00002892 (A0A3L8SXT0)
  O-phospho-L-seryl-tRNA(Sec) + selenophosphate + H2O = L-selenocysteinyl-tRNA(Sec) + 2 phosphate [RHEA:25041]
